A KEGG organism pathway
Organism: Azoarcus olearius BH72 (Prokaryotes > Bacteria > Betaproteobacteria > Azoarcus)
Derived from the reference map by orthology, which does not show that the pathway is active here.

[Reaction sequence 1]
(1) Pyruvate => (S)-2-Acetolactate. (S)-2-Acetolactate + CO2 <=> 2 Pyruvate (R00226, EC 2.2.1.6). Catalysed by acetolactate synthase I/II/III large subunit: ilvB (azo1034), alsS (azo2474), ilvI (azo3154); acetolactate synthase I/III small subunit: ilvN (azo1035), ilvH (azo3155).
(2) (S)-2-Acetolactate <=> 3-Hydroxy-3-methyl-2-oxobutanoic acid (R05071, EC 1.1.1.86). Catalysed by ketol-acid reductoisomerase: ilvC (azo3156).
(3) 3-Hydroxy-3-methyl-2-oxobutanoic acid <=> (R)-2,3-Dihydroxy-3-methylbutanoate. (R)-2,3-Dihydroxy-3-methylbutanoate + NADP+ <=> 3-Hydroxy-3-methyl-2-oxobutanoic acid + NADPH + H+ (R04440, EC 1.1.1.86). Catalysed by ketol-acid reductoisomerase: ilvC.
Alternative to steps 2-3: (S)-2-Acetolactate => (R)-2,3-Dihydroxy-3-methylbutanoate. (R)-2,3-Dihydroxy-3-methylbutanoate + NADP+ <=> (S)-2-Acetolactate + NADPH + H+ (R04439, EC 1.1.1.86). Catalysed by ketol-acid reductoisomerase: ilvC.
(4) (R)-2,3-Dihydroxy-3-methylbutanoate => 3-Methyl-2-oxobutanoic acid. (R)-2,3-Dihydroxy-3-methylbutanoate <=> 3-Methyl-2-oxobutanoic acid + H2O (R04441, EC 4.2.1.9). Catalysed by dihydroxy-acid dehydratase: ilvD (azo0632).
(5) 3-Methyl-2-oxobutanoic acid => L-Valine. L-Valine + 2-Oxoglutarate <=> 3-Methyl-2-oxobutanoic acid + L-Glutamate (R01214, EC 2.6.1.42). Catalysed by branched-chain amino acid aminotransferase: ilvE1 (azo0133), ilvE2 (azo2775).
(6) New starting compound: 2-Oxobutanoate => (S)-2-Aceto-2-hydroxybutanoate. Pyruvate + 2-Oxobutanoate <=> (S)-2-Aceto-2-hydroxybutanoate + CO2 (R08648, EC 2.2.1.6). Catalysed by acetolactate synthase I/II/III large subunit: ilvB, alsS, ilvI; acetolactate synthase I/III small subunit: ilvN, ilvH.
(7) (S)-2-Aceto-2-hydroxybutanoate <=> (R)-3-Hydroxy-3-methyl-2-oxopentanoate (R05069, EC 1.1.1.86). Catalysed by ketol-acid reductoisomerase: ilvC.
(8) (R)-3-Hydroxy-3-methyl-2-oxopentanoate <=> (R)-2,3-Dihydroxy-3-methylpentanoate. (R)-2,3-Dihydroxy-3-methylpentanoate + NADP+ <=> (R)-3-Hydroxy-3-methyl-2-oxopentanoate + NADPH + H+ (R05068, EC 1.1.1.86). Catalysed by ketol-acid reductoisomerase: ilvC.
(9) (R)-2,3-Dihydroxy-3-methylpentanoate => (S)-3-Methyl-2-oxopentanoic acid. (R)-2,3-Dihydroxy-3-methylpentanoate <=> (S)-3-Methyl-2-oxopentanoic acid + H2O (R05070, EC 4.2.1.9). Catalysed by dihydroxy-acid dehydratase: ilvD.
(10) (S)-3-Methyl-2-oxopentanoic acid => L-Isoleucine. L-Isoleucine + 2-Oxoglutarate <=> (S)-3-Methyl-2-oxopentanoic acid + L-Glutamate (R02199, EC 2.6.1.42). Catalysed by branched-chain amino acid aminotransferase: ilvE1, ilvE2.

[Reaction sequence 2]
(1) 3-Methyl-2-oxobutanoic acid + Acetyl-CoA => alpha-Isopropylmalate. alpha-Isopropylmalate + CoA <=> Acetyl-CoA + 3-Methyl-2-oxobutanoic acid + H2O (R01213, EC 2.3.3.13). Catalysed by 2-isopropylmalate synthase: leuA1 (azo3162), leuA2 (azo3523).
(2) alpha-Isopropylmalate <=> (2R,3S)-3-Isopropylmalate. alpha-Isopropylmalate <=> 2-Isopropylmaleate + H2O (R03968, EC 4.2.1.33). Catalysed by 3-isopropylmalate/(R)-2-methylmalate dehydratase large subunit: leuC (azo1039); 3-isopropylmalate/(R)-2-methylmalate dehydratase small subunit: leuD (azo1040). Then: (2R,3S)-3-Isopropylmalate <=> 2-Isopropylmaleate + H2O (R04001, EC 4.2.1.33). Catalysed by 3-isopropylmalate/(R)-2-methylmalate dehydratase large subunit: leuC; 3-isopropylmalate/(R)-2-methylmalate dehydratase small subunit: leuD.
(3) (2R,3S)-3-Isopropylmalate => 4-Methyl-2-oxopentanoate. (2R,3S)-3-Isopropylmalate + NAD+ <=> (2S)-2-Isopropyl-3-oxosuccinate + NADH + H+ (R04426, EC 1.1.1.85). Catalysed by 3-isopropylmalate dehydrogenase: leuB (azo1041). Then: 4-Methyl-2-oxopentanoate + CO2 <=> (2S)-2-Isopropyl-3-oxosuccinate (R01652). Non-enzymatic.

[Reaction sequence 3 (genes listed for only part of it)]
(1) Pyruvate => (R)-2-Methylmalate. Reaction R07399. No gene is listed for this step.
(2) (R)-2-Methylmalate => 2-Methylmaleate. (R)-2-Methylmalate <=> 2-Methylmaleate + H2O (R03896, EC 4.2.1.35). Catalysed by 3-isopropylmalate/(R)-2-methylmalate dehydratase large subunit: leuC; 3-isopropylmalate/(R)-2-methylmalate dehydratase small subunit: leuD.
(3) 2-Methylmaleate => D-erythro-3-Methylmalate. 2-Methylmaleate + H2O <=> D-erythro-3-Methylmalate (R03898, EC 4.2.1.35). Catalysed by 3-isopropylmalate/(R)-2-methylmalate dehydratase large subunit: leuC; 3-isopropylmalate/(R)-2-methylmalate dehydratase small subunit: leuD.
(4) D-erythro-3-Methylmalate => 2-Oxobutanoate. 2-Oxobutanoate + CO2 + NADH + H+ <=> D-erythro-3-Methylmalate + NAD+ (R00994, EC 1.1.1.85). Catalysed by 3-isopropylmalate dehydrogenase: leuB.

[Further reactions]
L-Threonine => 2-Oxobutanoate. L-Threonine <=> 2-Oxobutanoate + Ammonia (R00996, EC 4.3.1.19). Catalysed by threonine dehydratase: ilvA (azo0500).
3-Methyl-2-oxobutanoic acid <=> L-Valine. L-Valine + Pyruvate <=> 3-Methyl-2-oxobutanoic acid + L-Alanine (R01215, EC 2.6.1.66). Catalysed by alanine-synthesizing transaminase: yfbQ (azo2082).
L-Leucine <=> 4-Methyl-2-oxopentanoate. L-Leucine + 2-Oxoglutarate <=> 4-Methyl-2-oxopentanoate + L-Glutamate (R01090, EC 2.6.1.42). Catalysed by branched-chain amino acid aminotransferase: ilvE1, ilvE2.

The pathway described above: Valine, leucine and isoleucine biosynthesis - Azoarcus olearius BH72
KEGG pathway azo00290
Class: Metabolism > Amino acid metabolism

[Modules complete in this genome]
Valine/isoleucine biosynthesis, pyruvate => valine / 2-oxobutanoate => isoleucine (M00019)
Isoleucine biosynthesis, threonine => 2-oxobutanoate => isoleucine (M00570)
Leucine biosynthesis, 2-oxoisovalerate => 2-oxoisocaproate (M00432)
